Secondary Metabolites: Glyoxylate Cycle (SMP0446345)

Organism: Bacteroides oleiciplenus YIT 12058
Category: Metabolite Pathway / Metabolic
Propagated by homology from SMP0000983

Description:
The glyoxylate cycle starts with the interaction of Acetyl-Coa with a water molecule and Oxalacetic acid interact through a Citrate synthase resulting in a release of a coenzyme a and citric acid. The citric acid gets dehydrated through a citrate hydro-lyase resulting in the release of a water molecule and cis-Aconitic acid. The cis-Aconitic acid is then hydrated in an reversible reaction through an aconitate hydratase resulting in an Isocitric acid. The isocitric acid then interacts in a reversible reaction through isocitrate lyase resulting in the release of a succinic acid and a glyoxylic acid. The glyoxylic acid then reacts in a reversible reaction with an acetyl-coa, and a water molecule in a reversible reaction, resulting in a release of a coenzyme A, a hydrogen ion and an L-malic acid. The L-malic acid interacts in a reversible reaction through a NAD driven malate dehydrogenase resulting in the release of NADH, a hydrogen ion and an Oxalacetic acid.

Reactions among these elements:
1. Water + cis-Aconitic acid <=> Isocitric acid; catalysed by aconitate hydratase
2. Water + cis-Aconitic acid <=> Citric acid; catalysed by aconitate hydratase
3. L-Malic acid + NAD => Oxalacetic acid + NADH + Hydrogen Ion; catalysed by malate dehydrogenase, Malate dehydrogenase
4. Oxalacetic acid + Water + Acetyl-CoA => Citric acid + Coenzyme A + Hydrogen Ion; catalysed by citrate synthase
5. Oxalacetic acid => Citric acid
6. cis-Aconitic acid => trans-Aconitic acid

Proteins:
Membrane protein; Citrate synthase; 3-isopropylmalate dehydratase large subunit; aconitate hydratase; Malate dehydrogenase

Genes in the diagram:
HMPREF9447_03645, HMPREF9447_03175, leuC, HMPREF9447_03173, mdh, HMPREF9447_01222

Compounds and other labels in the diagram:
Acetyl-CoA; cis-Aconitic acid; Citric acid; Coenzyme A; Glyoxylic acid; Hydrogen Ion; Hydroxypropanedioic acid; Isocitric acid; L-Malic acid; Magnesium; Malate ; NAD; NADH; Oxalacetic acid; Protein; Succinic acid; trans-Aconitic acid; Water